A KEGG organism pathway
Organism: Cercospora beticola (Eukaryotes > Fungi > Ascomycetes > Dothideomycetes)
Projected from a reference pathway through KEGG orthologs, so not all of it need apply to this organism.

Genes
CB0940_01099: 78 kDa glucose-regulated protein [K09490; EC 5.6.1.10]
CB0940_09343: Serine/threonine-protein kinase GCN2 [K16196; EC 2.7.11.1]
CB0940_03098: Autophagy-related protein 8 [K08341]
CB0940_00526: heat shock protein 90 [K04079]
CB0940_08715: Mitochondrial metalloendopeptidase OMA1 [K23010; EC 3.4.24.-]
CB0940_04324: Lon protease, mitochondrial [K08675; EC 3.4.21.53]
CB0940_03127: Eukaryotic translation initiation factor 2 subunit alpha [K03237]
CB0940_07672: putative eukaryotic translation initiation factor 2 subunit beta [K03238]
CB0940_11242: Eukaryotic translation initiation factor 2 subunit gamma [K03242]
CB0940_07154: Translation initiation factor eIF-2B subunit alpha [K03239]
CB0940_05098: putative translation initiation factor eIF-2B subunit beta [K03754]
CB0940_11337: hypothetical protein [K03241]
CB0940_02892: putative translation initiation factor eIF-2B subunit delta [K03680]
CB0940_10579: putative translation initiation factor eIF-2B subunit epsilon [K03240]
CB0940_00157: Serine/threonine-protein phosphatase PP-Z [K06269; EC 3.1.3.16]
CB0940_00971: Serine/threonine-protein phosphatase PP1 [K06269; EC 3.1.3.16]
CB0940_04013: Heat shock 70 kDa protein [K04043]
CB0940_09914: Heat shock protein 60 [K04077; EC 5.6.1.7]
CB0940_06424: Serine/threonine-protein kinase TOR2 [K07203; EC 2.7.11.1]
CB0940_02246: WD repeat-containing protein mip1 [K07204]
CB0940_04864: Target of rapamycin complex subunit LST8 [K08266]
CB0940_04410: hypothetical protein [K11137]
CB0940_08850: TEL2-interacting protein 1 [K20403]
CB0940_04241: Glutathione-specific gamma-glutamylcyclotransferase [K07232; EC 4.3.2.7]

This pathway is Integrated stress response (ISR) signaling pathway - Cercospora beticola.
KEGG pathway cbet04156
Class: Cellular Processes > Cell growth and death
